Organism: Brassica rapa
Source: MapMan bin assignment (PLAZA 5.0)

Genes assigned to this bin (1):
- BraA01t00008Z

MapMan bin: Secondary metabolism > terpenoids > isoprenyl diphosphate biosynthesis > geranyl diphosphate synthase complex > regulatory subunit SSU/IDS12
Identifier: 9.1.3.1.2
Parent bin: Secondary metabolism > terpenoids > isoprenyl diphosphate biosynthesis > geranyl diphosphate synthase complex
